Vitamin B6 metabolism in Fusobacterium hwasookii ChDC F206
Subsystem of 1307443.5 (emmamglass/PATHGENN), a genome-scale metabolic model of Fusobacterium hwasookii ChDC F206. It holds 3 reactions and 3 genes.
The model file names no subsystems; reactions are grouped by the subsystem or pathway that their identifiers have in BiGG, VMH, KEGG or MetaCyc, so a group may be only a fragment of its pathway.
The model names genes by KEGG entries, such as rhk:Kim5_PC00514. These are probably homologs, not this organism's own genes.

- 4-(Phosphonooxy)-threonine + NAD <=> 2-Amino-3-oxo-4-phosphonooxybutyrate + NADH + H+ in the cytosol. NAD-dependent threonine 4-phosphate dehydrogenase (EC 1.1.1.262), encoded by rhk:Kim5_PC00514.
- H+ + 2-Amino-3-oxo-4-phosphonooxybutyrate => 3-Amino-2-oxopropyl phosphate + CO2 in the cytosol. rxn05116, encoded by rhk:Kim5_PC00514.
- H2O + 4-(Phosphonooxy)-threonine => 4-Hydroxy-L-threonine + Phosphate in the cytosol. O-Phospho-4-hydroxy-L-threonine phospho-lyase (adding water) (EC 4.2.3.1), encoded by fhw:RN87_06590 or fln:FLA_4340.